RASAL1: predicted functional interactions
Reactome functional interaction network. Organism: Homo sapiens.

- RASAL1 has a predicted functional interaction (classifier score) with ARHGAP12 (0.90), ARHGAP24 (0.90), ARHGAP25 (0.90), ARHGAP9 (0.90), RASA2 (0.90), RASA3 (0.90), RASA4 (0.90), RASA4B (0.90), RASAL2 (0.90), RASAL3 (0.90), SYNGAP1 (0.89).